Organism: Erigeron canadensis
Source: MapMan bin assignment (PLAZA 5.0)

Genes assigned to this bin (59):
ECA232G0256, ECA232G0767, ECA232G0826, ECA232G1050, ECA232G3057, ECA232G3512, ECA233G0118, ECA233G0490, ECA233G1328, ECA233G2635, ECA233G2960, ECA233G4000, ECA234G0247, ECA234G0337, ECA234G0714, ECA234G1055, ECA234G1636, ECA234G1993, ECA234G2839, ECA234G3086, ECA234G3249, ECA234G4148, ECA234G4286, ECA234G4452, ECA234G4643,
ECA236G1875, ECA236G3023, ECA236G4043, ECA236G4558, ECA238G0270, ECA238G0633, ECA238G1603, ECA238G4267, ECA238G4421, ECA238G4584, ECA238G4682, ECA240G1713, ECA240G1923, ECA240G2441, ECA240G3491, ECA240G3591, ECA240G3940, ECA240G4359, ECA240G4370, ECA240G4550, ECA240G4558, ECA246G1055, ECA246G3348, ECA247G1824, ECA248G0150,
ECA248G0178, ECA248G0527, ECA248G0828, ECA248G0887, ECA248G1411, ECA248G1847, ECA248G2307, ECA248G3169, ECA248G3390

MapMan bin: Protein homeostasis > proteolysis > serine-type peptidase activities > S10-class serine carboxypeptidase (SCPL)
Identifier: 19.4.2.2
Parent bin: Protein homeostasis > proteolysis > serine-type peptidase activities
